Cell cycle organisation > mitosis and meiosis > chromosome segregation > kinetochore proteins > center kinetochore protein (Mis12)
Carica papaya, MapMan bin assignment (PLAZA 5.0)

Identifier: 13.3.2.3.3
Parent bin: Cell cycle organisation > mitosis and meiosis > chromosome segregation > kinetochore proteins

Genes assigned to this bin (2):
- Cpa.g.sc53.22
- Cpa.g.sc53.23
